# Histidine metabolism - Polistes fuscatus (common paper wasp)
KEGG pathway pfuc00340
Organism: Polistes fuscatus (common paper wasp) (Eukaryotes > Animals > Insects > Hymenoptera)
Derived from the reference map by orthology, which does not show that the pathway is active here.
Class: Metabolism > Amino acid metabolism

Reactions
- Imidazole-4-acetaldehyde => Imidazole-4-acetate. Imidazole-4-acetaldehyde + NAD+ + H2O <=> Imidazole-4-acetate + NADH + H+ (R04065, EC 1.2.1.3). Catalysed by aldehyde dehydrogenase (NAD+): 122516058, Aldh (122521946); aldehyde dehydrogenase family 7 member A1: Aldh7A1 (122519710).
- Carnosine => L-Histidine. Carnosine + H2O <=> beta-Alanine + L-Histidine (R01166, EC 3.4.13.18). Catalysed by cytosolic nonspecific dipeptidase: Cndp2 (122516150).
- L-Histidine => Histamine. L-Histidine <=> Histamine + CO2 (R01167, EC 4.1.1.22). Catalysed by histidine decarboxylase: Hdc (122515713).
- N-Methylhistamine => Methylimidazole acetaldehyde. N-Methylhistamine + H2O + Oxygen <=> Methylimidazole acetaldehyde + Ammonia + Hydrogen peroxide (R04674, EC 1.4.3.4). Catalysed by monoamine oxidase: 122516793.
- Methylimidazole acetaldehyde => Methylimidazoleacetic acid. Methylimidazole acetaldehyde + NAD+ + H2O <=> Methylimidazoleacetic acid + NADH + H+ (R04996, EC 1.2.1.5). Catalysed by aldehyde dehydrogenase (NAD(P)+): Aldh-III (122516812).
- Carnosine => beta-Alanyl-N(pi)-methyl-L-histidine. S-Adenosyl-L-methionine + Carnosine <=> S-Adenosyl-L-homocysteine + beta-Alanyl-N(pi)-methyl-L-histidine (R02144, EC 2.1.1.22). Catalysed by carnosine N-methyltransferase: 122526296.
